Nonribosomal peptide structures - Levilactobacillus namurensis
KEGG pathway lna01054
Organism: Levilactobacillus namurensis (Prokaryotes > Bacteria > Bacilli > Levilactobacillus)
Projected from a reference pathway through KEGG orthologs, so not all of it need apply to this organism.
Class: Metabolism > Metabolism of terpenoids and polyketides

[Genes]
  RIN67_08175: amino acid racemase [K01779; EC 5.1.1.13]
